Circadian rhythm - plant - Lycium barbarum (goji berry)
KEGG pathway lbb04712
Organism: Lycium barbarum (goji berry) (Eukaryotes > Plants > Eudicots > Nightshade family)
Projected from a reference pathway through KEGG orthologs, so not all of it need apply to this organism.
Class: Organismal Systems > Environmental adaptation

The circadian system is an endogenous rhythm with the period of about 24 hours to provide temporal organization of biological activity. In Arabidopsis the circadian oscillator at the core of this system is composed of the interlocked feedback loop formed by the major transcriptional factors CCA1 (circadian clock associated), LHY (late elongated hypocotyl) and TOC1 (timing of cab), a pseudo response regulator (PRR). The morning-expressed CCA1/LHY Myb transcription factors suppress TOC1 expression by binding to its promoter. Moreover, CCA1/LHY activates the expression of PRR7/9 in the morning and then PRR7/9 repress the transcription of CCA1/LHY during the rest of the day. By contrast, the evening-expressed TOC1 activates the expression of CCA1/LHY.

Interactions and regulation (reference wiring, genes placed by orthology):
- The complex of 132626715 [PHYB] + 132598527 [PIF3] induces expression of 132631973 [LHY].
- 132631973 [LHY] represses expression of 132632916 [TOC1] and 132614449 [TCP21]/132625469 [TCP21].
- 132632916 [TOC1] inhibits 132614449 [TCP21]/132625469 [TCP21].
- 132632916 [TOC1] represses expression of 132603891 [GI]/132627376 [GI].
- 132598527 [PIF3] binds 132626715 [PHYB].
- 132645730 [ELF3] group (132645730 [ELF3], 132600354 [ELF3], 132635863 [ELF3], 132604220 [ELF3]) inhibits 132626715 [PHYB].
- 132626715 [PHYB] changes state to 132626715 [PHYB].
- 132630122 [PRR7]/132615416 [PRR7]/132606908 [PRR7] represses expression of 132631973 [LHY].
- 132632027 [PRR5]/132632182 [PRR5] represses expression of 132631973 [LHY].
- 132624008 [PHYA] changes state to 132624008 [PHYA].
- 132598527 [PIF3] binds 132624008 [PHYA].
- 132603960 [CRY1]/132627516 [CRY1]/132610978 [CRY2] inhibits the complex of 132613854 [RFWD2]/132613860 [RFWD2]/132636661 [RFWD2] + 132645730 [ELF3] group and the complex of 132613854 [RFWD2]/132613860 [RFWD2]/132636661 [RFWD2] + 132632465 [SPA1_2] group (132632465 [SPA1_2], 132634818 [SPA1_2], 132620297 [SPA3_4], 132636473 [SPA3_4]).
- The complex of 132613854 [RFWD2]/132613860 [RFWD2]/132636661 [RFWD2] + 132632465 [SPA1_2] group inhibits 132636129 [HY5] by ubiquitination.
- The complex of 132613854 [RFWD2]/132613860 [RFWD2]/132636661 [RFWD2] + 132645730 [ELF3] group inhibits 132603891 [GI]/132627376 [GI] by ubiquitination.
- 132603891 [GI]/132627376 [GI] activates the complex of 132625858 [FKF1] + 132603891 [GI]/132627376 [GI] and the complex of 132603361 [ZTL] + 132603891 [GI]/132627376 [GI].
- The complex of 132603361 [ZTL] + 132603891 [GI]/132627376 [GI] inhibits 132632916 [TOC1] by ubiquitination.

Genes:
- 132626715: phytochrome B isoform X1 [K12121]
- 132624008: phytochrome A [K12120]
- 132598527: transcription factor PIF3-like isoform X1 [K12126]
- 132645730: ELF3-like protein 2 isoform X1 [K12125]
- 132600354: protein HEADING DATE 3B-like isoform X1 [K12125]
- 132635863: ELF3-like protein 2 [K12125]
- 132604220: protein EARLY FLOWERING 3-like [K12125]
- 132630122: two-component response regulator-like APRR3 isoform X1 [K12129]
- 132615416: two-component response regulator-like PRR37 isoform X1 [K12129]
- 132606908: two-component response regulator-like APRR7 isoform X1 [K12129]
- 132632027: two-component response regulator-like APRR9 isoform X1 [K12130]
- 132632182: two-component response regulator-like APRR5 [K12130]
- 132631973: protein LATE ELONGATED HYPOCOTYL-like [K12133]
- 132616570: casein kinase II subunit alpha-2 [K03097; EC 2.7.11.1]
- 132621161: casein kinase II subunit alpha-like [K03097; EC 2.7.11.1]
- 132621698: casein kinase II subunit alpha-like isoform X1 [K03097; EC 2.7.11.1]
- 132625077: casein kinase II subunit alpha-1 [K03097; EC 2.7.11.1]
- 132645831: putative casein kinase II subunit beta-4 [K03115]
- 132633367: casein kinase II subunit beta-1-like [K03115]
- 132640716: putative casein kinase II subunit beta-4 isoform X1 [K03115]
- 132640734: putative casein kinase II subunit beta-4 isoform X1 [K03115]
- 132614449: transcription factor TCP7-like [K16221]
- 132625469: transcription factor TCP7-like [K16221]
- 132632916: two-component response regulator-like APRR1 [K12127]
- 132603361: adagio protein 1-like [K12115]
- 132603891: protein GIGANTEA-like isoform X1 [K12124]
- 132627376: protein GIGANTEA-like isoform X1 [K12124]
- 132610120: chalcone synthase 1B [K00660; EC 2.3.1.74]
- 132602631: chalcone synthase B [K00660; EC 2.3.1.74]
- 132602632: chalcone synthase B-like isoform X1 [K00660; EC 2.3.1.74]
- 132604349: chalcone synthase J-like [K00660; EC 2.3.1.74]
- 132604350: chalcone synthase G-like [K00660; EC 2.3.1.74]
- 132604351: chalcone synthase J-like [K00660; EC 2.3.1.74]
- 132604358: chalcone synthase J-like [K00660; EC 2.3.1.74]
- 132640283: chalcone synthase 2 [K00660; EC 2.3.1.74]
- 132603960: LOW QUALITY PROTEIN: cryptochrome-1-like [K12118]
- 132627516: cryptochrome-1-like isoform X1 [K12118]
- 132610978: cryptochrome-1 [K12119]
- 132613854: E3 ubiquitin-protein ligase COP1-like isoform X1 [K10143; EC 2.3.2.27]
- 132613860: WD repeat-containing protein RUP2 [K10143; EC 2.3.2.27]
- 132636661: E3 ubiquitin-protein ligase COP1-like isoform X1 [K10143; EC 2.3.2.27]
- 132625858: adagio protein 3 [K12116]
- 132645850: protein VERNALIZATION 3-like [K16223]
- 132615667: protein VERNALIZATION 3-like [K16223]
- 132640067: protein VERNALIZATION 3-like [K16223]
- 132642167: protein VERNALIZATION 3-like [K16223]
- 132642168: protein VERNALIZATION 3-like [K16223]
- 132632465: protein SUPPRESSOR OF PHYA-105 1-like isoform X1 [K16240]
- 132634818: protein SPA1-RELATED 2 isoform X1 [K16240]
- 132620297: protein SPA1-RELATED 4-like isoform X1 [K26557]
- 132636473: protein SPA1-RELATED 4-like isoform X1 [K26557]
- 132636129: transcription factor HY5 isoform X1 [K16241]
